Malonyl-CoA biosynthesis in Permianibacter aggregans

Class: Lipid metabolism. Proteins placed by automatic annotation (unreviewed entries).

Sub-pathway: malonyl-CoA from acetyl-CoA
Step 1 of 1: biotin carboxylase (EC 6.3.4.14). Genes: EV696_110123 (A0A4R6UKX2)
  N(6)-biotinyl-L-lysyl-[protein] + hydrogencarbonate + ATP = N(6)-carboxybiotinyl-L-lysyl-[protein] + ADP + phosphate + H(+) [RHEA:13501]
Step 1 of 1: acetyl-CoA carboxytransferase (EC 2.1.3.15). Genes: accD (EV696_12148, A0A4R6UJ62), accA (EV696_102205, A0A4R6UX78)
  N(6)-carboxybiotinyl-L-lysyl-[protein] + acetyl-CoA = N(6)-biotinyl-L-lysyl-[protein] + malonyl-CoA [RHEA:54728]
